L-valine biosynthesis in Vibrio maritimus

Class: Amino-acid biosynthesis. Proteins placed by automatic annotation (unreviewed entries).

Sub-pathway: L-valine from pyruvate
Step 1 of 4: acetolactate synthase (EC 2.2.1.6). Genes: JCM19235_4914 (A0A090SPY4), JCM19240_1862 (A0A090TAW0), JCM19240_1384 (A0A090TDR0)
  2 pyruvate + H(+) = (2S)-2-acetolactate + CO2 [RHEA:25249]
Step 2 of 4: ketol-acid reductoisomerase (NADP(+)) (EC 1.1.1.86); ketol-acid reductoisomerase [NAD(P)(+)] (EC 1.1.1.383). Genes: JCM19235_3117 (A0A090ST74)
  (2R)-2,3-dihydroxy-3-methylbutanoate + NADP(+) = (2S)-2-acetolactate + NADPH + H(+) [RHEA:22068]
Step 2 of 4: ketol-acid reductoisomerase (NADP(+)) (EC 1.1.1.86); ketol-acid reductoisomerase [NAD(P)(+)] (EC 1.1.1.383). Genes: ilvC (JCM19240_2956, A0A090U1Z5)
  (2R)-2,3-dihydroxy-3-methylbutanoate + NADP(+) = (2S)-2-acetolactate + NADPH + H(+) [RHEA:22068]
  (2R,3R)-2,3-dihydroxy-3-methylpentanoate + NADP(+) = (S)-2-ethyl-2-hydroxy-3-oxobutanoate + NADPH + H(+) [RHEA:13493]
Step 3 of 4: dihydroxy-acid dehydratase (EC 4.2.1.9). Genes: ilvD (JCM19235_3312, A0A090S5L2), ilvD (JCM19240_1387, A0A090TC17)
  (2R,3R)-2,3-dihydroxy-3-methylpentanoate = (S)-3-methyl-2-oxopentanoate + H2O [RHEA:27694]
  (2R)-2,3-dihydroxy-3-methylbutanoate = 3-methyl-2-oxobutanoate + H2O [RHEA:24809]
Step 4 of 4: branched-chain-amino-acid transaminase (EC 2.6.1.42). Genes: ilvE (JCM19240_1386, A0A090TBY5)
  L-leucine + 2-oxoglutarate = 4-methyl-2-oxopentanoate + L-glutamate [RHEA:18321]
  L-valine + 2-oxoglutarate = 3-methyl-2-oxobutanoate + L-glutamate [RHEA:24813]
  L-isoleucine + 2-oxoglutarate = (S)-3-methyl-2-oxopentanoate + L-glutamate [RHEA:24801]
